Gut microbiome atlas model msp_1152: Nitrotoluene degradation
Organism: unclassified Sutterellaceae (metagenomic species pangenome msp_1152)
3 reactions.
The model file names no subsystems; reactions are grouped by the subsystem or pathway that their identifiers have in BiGG, VMH, KEGG or MetaCyc, so a group may be only a fragment of its pathway.

reaction | equation | compartment | EC | gene rule | PMID
rxn07804 | 2 NADPH + 2 H+ + Trinitrotoluene => H2O + 2 NADP + 4-Hydroxylamino-2,6-dinitrotoluene | cytosol | 1.-.-.- | - | -
rxn07807 | 2 NADH + 2 H+ + Trinitrotoluene => H2O + 2 NAD + 4-Hydroxylamino-2,6-dinitrotoluene | cytosol | 1.-.-.- | - | -
rxn07832 | 2 NADH + 2 H+ + Trinitrotoluene <=> H2O + 2 NAD + 2-Hydroxylamino-4,6-dinitrotoluene | cytosol | 1.-.-.- | - | -